One subsystem of Gut microbiome atlas model msp_0199, a genome-scale metabolic model of Muribaculaceae bacterium sp6 (metagenomic species pangenome msp_0199): 150 reactions.
The model file names no subsystems; reactions are grouped by the subsystem or pathway that their identifiers have in BiGG, VMH, KEGG or MetaCyc, so a group may be only a fragment of its pathway.

1. t_Cl
   Cl- [boundary] <=> Cl- [cytosol]

2. t_Sulfate
   Sulfate [boundary] <=> Sulfate [cytosol]

3. t_Cu2+
   Cu2+ [boundary] <=> Cu2+ [cytosol]

4. t_Mg
   Mg [boundary] <=> Mg [cytosol]

5. t_Ca2+
   Ca2+ [boundary] <=> Ca2+ [cytosol]

6. t_NH3
   NH3 [boundary] <=> NH3 [cytosol]

7. t_H2O
   H2O [boundary] <=> H2O [cytosol]

8. t_Biomass
   Biomass [boundary] <=> Biomass [cytosol]

9. t_D-Lactate
   D-Lactate [boundary] <=> D-Lactate [cytosol]

10. t_Formate
   Formate [boundary] <=> Formate [cytosol]

11. t_H2
   H2 [boundary] <=> H2 [cytosol]

12. t_Nitrite
   Nitrite [boundary] <=> Nitrite [cytosol]

13. t_Phosphate
   Phosphate [boundary] <=> Phosphate [cytosol]

14. t_Propionate
   Propionate [boundary] <=> Propionate [cytosol]

15. t_O2
   O2 [boundary] <=> O2 [cytosol]

16. t_D-Glucose
   D-Glucose [boundary] <=> D-Glucose [cytosol]

17. t_CO2
   CO2 [boundary] <=> CO2 [cytosol]

18. t_Acetate
   Acetate [boundary] <=> Acetate [cytosol]

19. t_Succinate
   Succinate [boundary] <=> Succinate [cytosol]

20. t_H2S
   H2S [boundary] <=> H2S [cytosol]

21. t_Fe2
   Fe2+ [boundary] <=> Fe2+ [cytosol]

22. t_fe3
   fe3 [boundary] <=> fe3 [cytosol]

23. t_Acetaldehyde
   Acetaldehyde [boundary] <=> Acetaldehyde [cytosol]

24. t_Adenosine
   Adenosine [boundary] <=> Adenosine [cytosol]

25. t_AMP
   AMP [boundary] <=> AMP [cytosol]

26. t_Amylotriose
   Amylotriose [boundary] <=> Amylotriose [cytosol]

27. t_BIOT
   BIOT [boundary] <=> BIOT [cytosol]

28. t_Choline
   Choline [boundary] <=> Choline [cytosol]

29. t_Cytidine
   Cytidine [boundary] <=> Cytidine [cytosol]

30. t_Cytosine
   Cytosine [boundary] <=> Cytosine [cytosol]

31. t_DAlanine
   D-Alanine [boundary] <=> D-Alanine [cytosol]

32. t_Deoxyadenosine
   Deoxyadenosine [boundary] <=> Deoxyadenosine [cytosol]

33. t_Deoxycytidine
   Deoxycytidine [boundary] <=> Deoxycytidine [cytosol]

34. t_Deoxyguanosine
   Deoxyguanosine [boundary] <=> Deoxyguanosine [cytosol]

35. t_Deoxyinosine
   Deoxyinosine [boundary] <=> Deoxyinosine [cytosol]

36. t_Deoxyuridine
   Deoxyuridine [boundary] <=> Deoxyuridine [cytosol]

37. t_DRibose
   D-Ribose [boundary] <=> D-Ribose [cytosol]

38. t_DSerine
   D-Serine [boundary] <=> D-Serine [cytosol]

39. t_Glycerol
   Glycerol [boundary] <=> Glycerol [cytosol]

40. t_GSH
   GSH [boundary] <=> GSH [cytosol]

41. t_Guanine
   Guanine [boundary] <=> Guanine [cytosol]

42. t_H2S2O3
   H2S2O3 [boundary] <=> H2S2O3 [cytosol]

43. t_Heme
   Heme [boundary] <=> Heme [cytosol]

44. t_Homocysteine
   Homocysteine [boundary] <=> Homocysteine [cytosol]

45. t_HYXN
   HYXN [boundary] <=> HYXN [cytosol]

46. t_Inosine
   Inosine [boundary] <=> Inosine [cytosol]

47. t_LACT
   LACT [boundary] <=> LACT [cytosol]

48. t_LAlanine
   L-Alanine [boundary] <=> L-Alanine [cytosol]

49. t_LArginine
   L-Arginine [boundary] <=> L-Arginine [cytosol]

50. t_LAsparagine
   L-Asparagine [boundary] <=> L-Asparagine [cytosol]

51. t_LAspartate
   L-Aspartate [boundary] <=> L-Aspartate [cytosol]

52. t_LCysteine
   L-Cysteine [boundary] <=> L-Cysteine [cytosol]

53. t_LGlutamate
   L-Glutamate [boundary] <=> L-Glutamate [cytosol]

54. t_LGlutamine
   L-Glutamine [boundary] <=> L-Glutamine [cytosol]

55. t_LHistidine
   L-Histidine [boundary] <=> L-Histidine [cytosol]

56. t_LInositol
   L-Inositol [boundary] <=> L-Inositol [cytosol]

57. t_LIsoleucine
   L-Isoleucine [boundary] <=> L-Isoleucine [cytosol]

58. t_LLeucine
   L-Leucine [boundary] <=> L-Leucine [cytosol]

59. t_LLysine
   L-Lysine [boundary] <=> L-Lysine [cytosol]

60. t_LMethionine
   L-Methionine [boundary] <=> L-Methionine [cytosol]

61. t_LPhenylalanine
   L-Phenylalanine [boundary] <=> L-Phenylalanine [cytosol]

62. t_LThreonine
   L-Threonine [boundary] <=> L-Threonine [cytosol]

63. t_LTryptophan
   L-Tryptophan [boundary] <=> L-Tryptophan [cytosol]

64. t_LTyrosine
   L-Tyrosine [boundary] <=> L-Tyrosine [cytosol]

65. t_LValine
   L-Valine [boundary] <=> L-Valine [cytosol]

66. t_Maltose
   Maltose [boundary] <=> Maltose [cytosol]

67. t_Niacin
   Niacin [boundary] <=> Niacin [cytosol]

68. t_Ornithine
   Ornithine [boundary] <=> Ornithine [cytosol]

69. t_PPi
   PPi [boundary] <=> PPi [cytosol]

70. t_XAN
   XAN [boundary] <=> XAN [cytosol]

71. t_5Deoxyadenosine
   5'-Deoxyadenosine [boundary] <=> 5'-Deoxyadenosine [cytosol]

72. t_Acetoacetate
   Acetoacetate [boundary] <=> Acetoacetate [cytosol]

73. t_Calomide
   Calomide [boundary] <=> Calomide [cytosol]

74. t_Cbl
   Cbl [boundary] <=> Cbl [cytosol]

75. t_Citrate
   Citrate [boundary] <=> Citrate [cytosol]

76. t_CysGly
   Cys-Gly [boundary] <=> Cys-Gly [cytosol]

77. t_Glycine
   Glycine [boundary] <=> Glycine [cytosol]

78. t_Glycolaldehyde
   Glycolaldehyde [boundary] <=> Glycolaldehyde [cytosol]

79. t_LProline
   L-Proline [boundary] <=> L-Proline [cytosol]

80. t_Maltohexaose
   Maltohexaose [boundary] <=> Maltohexaose [cytosol]

81. t_Methanol
   Methanol [boundary] <=> Methanol [cytosol]

82. t_NAcetylDglucosamine
   N-Acetyl-D-glucosamine [boundary] <=> N-Acetyl-D-glucosamine [cytosol]

83. t_Putrescine
   Putrescine [boundary] <=> Putrescine [cytosol]

84. t_Pyridoxal
   Pyridoxal [boundary] <=> Pyridoxal [cytosol]

85. t_Riboflavin
   Riboflavin [boundary] <=> Riboflavin [cytosol]

86. t_Sorbitol
   Sorbitol [boundary] <=> Sorbitol [cytosol]

87. t_Spermidine
   Spermidine [boundary] <=> Spermidine [cytosol]

88. t_Sucrose
   Sucrose [boundary] <=> Sucrose [cytosol]

89. t_Taurine
   Taurine [boundary] <=> Taurine [cytosol]

90. t_Thiamin
   Thiamin [boundary] <=> Thiamin [cytosol]

91. t_Thyminose
   Thyminose [boundary] <=> Thyminose [cytosol]

92. t_TRHL
   TRHL [boundary] <=> TRHL [cytosol]

93. t_Uracil
   Uracil [boundary] <=> Uracil [cytosol]

94. t_Uridine
   Uridine [boundary] <=> Uridine [cytosol]

95. t_Mn2+
   Mn2+ [boundary] <=> Mn2+ [cytosol]

96. t_Fumarate
   Fumarate [boundary] <=> Fumarate [cytosol]

97. t_Oxidized glutathione
   Oxidized glutathione [boundary] <=> Oxidized glutathione [cytosol]

98. t_Adenine
   Adenine [boundary] <=> Adenine [cytosol]

99. t_Nicotinamide
   Nicotinamide [boundary] <=> Nicotinamide [cytosol]

100. t_4-Hydroxybenzoate
   4-Hydroxybenzoate [boundary] <=> 4-Hydroxybenzoate [cytosol]

101. t_Co2+
   Co2+ [boundary] <=> Co2+ [cytosol]

102. t_D-Glutamate
   D-Glutamate [boundary] <=> D-Glutamate [cytosol]

103. t_Nitrate
   Nitrate [boundary] <=> Nitrate [cytosol]

104. t_Chorismate
   Chorismate [boundary] <=> Chorismate [cytosol]

105. t_Folate
   Folate [boundary] <=> Folate [cytosol]

106. t_N-Acetyl-D-mannosamine
   N-Acetyl-D-mannosamine [boundary] <=> N-Acetyl-D-mannosamine [cytosol]

107. t_Siroheme
   Siroheme [boundary] <=> Siroheme [cytosol]

108. t_Selenate
   Selenate [boundary] <=> Selenate [cytosol]

109. t_Menaquinone 7
   Menaquinone 7 [boundary] <=> Menaquinone 7 [cytosol]

110. NADH dehydrogenase (menaquinone-7 & 4 protons), EC 1.6.5.3
   NADH [cytosol] + 5 H+ [cytosol] + Menaquinone 7 [cytosol] => NAD [cytosol] + mql7 [cytosol] + 4 H+ [extracellularC]

111. NADH dehydrogenase (Menaquinone 7 & 2 protons)
   NADH [cytosol] + 3 H+ [cytosol] + Menaquinone 7 [cytosol] => NAD [cytosol] + mql7 [cytosol] + 2 H+ [extracellularC]

112. t_2-Demethylmenaquinone 8
   2-Demethylmenaquinone 8 [boundary] <=> 2-Demethylmenaquinone 8 [cytosol]

113. NADH dehydrogenase (demethylmenaquinone-8 & 3 protons) (periplasm), EC 1.6.5.3
   NADH [cytosol] + 2-Demethylmenaquinone 8 [cytosol] + H+ [extracellularC] => NAD [cytosol] + 2-Demethylmenaquinol 8 [cytosol]

114. NADH dehydrogenase (demethylmenaquinone-8 & 2.8 protons), EC 1.6.5.3
   NADH [cytosol] + 3.8 H+ [cytosol] + 2-Demethylmenaquinone 8 [cytosol] => NAD [cytosol] + 2-Demethylmenaquinol 8 [cytosol] + 2.8 H+ [extracellularC]

115. t_Menaquinone 8
   Menaquinone 8 [boundary] <=> Menaquinone 8 [cytosol]

116. NADH dehydrogenase (menaquinone-8 & 3 protons) (periplasm), EC 1.6.5.3
   NADH [cytosol] + 4 H+ [cytosol] + Menaquinone 8 [cytosol] => NAD [cytosol] + Menaquinol 8 [cytosol] + 3 H+ [extracellularC]

117. NADH dehydrogenase (menaquinone-8 & 2 protons), EC 1.6.5.3
   NADH [cytosol] + 3 H+ [cytosol] + Menaquinone 8 [cytosol] => NAD [cytosol] + Menaquinol 8 [cytosol] + 2 H+ [extracellularC]

118. t_Ubiquinone-8
   Ubiquinone-8 [boundary] <=> Ubiquinone-8 [cytosol]

119. t_2-Oxobutyrate
   2-Oxobutyrate [boundary] <=> 2-Oxobutyrate [cytosol]

120. t_3MOP
   3MOP [boundary] <=> 3MOP [cytosol]

121. t_ABEE
   ABEE [boundary] <=> ABEE [cytosol]

122. t_Neu5Ac
   Neu5Ac [boundary] <=> Neu5Ac [cytosol]

123. t_Glycerol-3-phosphate
   Glycerol-3-phosphate [boundary] <=> Glycerol-3-phosphate [cytosol]

124. t_H+
   H+ [boundary] <=> H+ [cytosol]

125. t_indol
   indol [boundary] <=> indol [cytosol]

126. t_Nicotinamide ribonucleotide
   Nicotinamide ribonucleotide [boundary] <=> Nicotinamide ribonucleotide [cytosol]

127. t_PAN
   PAN [boundary] <=> PAN [cytosol]

128. t_Pyridoxal phosphate
   Pyridoxal phosphate [boundary] <=> Pyridoxal phosphate [cytosol]

129. t_Zn2+
   Zn2+ [boundary] <=> Zn2+ [cytosol]

130. t_1,2-Diacyl-sn-glycerol dioctadecanoyl
   1,2-Diacyl-sn-glycerol dioctadecanoyl [boundary] <=> 1,2-Diacyl-sn-glycerol dioctadecanoyl [cytosol]

131. t_meso-2,6-Diaminopimelate
   meso-2,6-Diaminopimelate [boundary] <=> meso-2,6-Diaminopimelate [cytosol]

132. t_L-Serine
   L-Serine [boundary] <=> L-Serine [cytosol]

133. t_D-Fructose
   D-Fructose [boundary] <=> D-Fructose [cytosol]

134. t_D-Mannose
   D-Mannose [boundary] <=> D-Mannose [cytosol]

135. t_beta D-Galactose
   beta D-Galactose [boundary] <=> beta D-Galactose [cytosol]

136. t_L-Fucose
   L-Fucose [boundary] <=> L-Fucose [cytosol]

137. t_Starch
   Starch [boundary] <=> Starch [cytosol]

138. t_octanoate
   octanoate [boundary] <=> octanoate [cytosol]

139. t_Melibiose
   Melibiose [boundary] <=> Melibiose [cytosol]

140. t_Amylose
   Amylose [boundary] <=> Amylose [cytosol]

141. t_Raffinose_Melitose
   Melitose [boundary] <=> Melitose [cytosol]

142. t_Isovaleric_acid
   Isovaleric acid [boundary] <=> Isovaleric acid [cytosol]

143. t_H2O2
   H2O2 [boundary] <=> H2O2 [cytosol]

144. t_Nitric_oxide
   NO [boundary] <=> NO [cytosol]

145. NADH dehydrogenase (ubiquinone-8 & 3 protons) (periplasm), EC 1.6.5.3
   NADH [cytosol] + 4 H+ [cytosol] + Ubiquinone-8 [cytosol] => NAD [cytosol] + Ubiquinol-8 [cytosol] + 3 H+ [extracellularC]

146. NADH:ubiquinone oxidoreductase, EC 1.6.5.3, 1.6.99.3
   QH2 [cytosol] => Q [cytosol] + 2 H+ [extracellularC]

147. NADH dehydrogenase (ubiquinone-8 & 4 protons), EC 1.6.5.3
   NADH [cytosol] + 5 H+ [cytosol] + Ubiquinone-8 [cytosol] => NAD [cytosol] + Ubiquinol-8 [cytosol] + 4 H+ [extracellularC]

148. NADH dehydrogenase (methylmenaquinone-7 & 4 protons), EC 1.6.5.3
   NADH [cytosol] + 5 H+ [cytosol] + methylmenaquinone 7 [cytosol] => NAD [cytosol] + methymenaquinol 7 [cytosol] + 4 H+ [extracellularC]

149. NADH dehydrogenase (ubiquinone-8 & 3.5 protons), EC 1.6.5.3
   NADH [cytosol] + 4.5 H+ [cytosol] + Ubiquinone-8 [cytosol] => NAD [cytosol] + Ubiquinol-8 [cytosol] + 3.5 H+ [extracellularC]

150. t_Sulfite
   Sulfite [boundary] <=> Sulfite [cytosol]

Subsystem: Transport